Cell wall biosynthesis in Lachnobacterium bovis S1b
Subsystem of AGORA2 Lachnobacterium bovis S1b, a genome-scale metabolic model of Lachnobacterium bovis S1b, version 2.01. It holds 39 reactions and 23 genes.
Reactions are grouped by the subsystem they have in other AGORA2 strains.

- N-Acetyl-beta-D-mannosaminyl-1,4-N-acetyl-D- glucosaminyldiphosphoundecaprenol + 45 CDPglycerol <-> 45 CMP + 45 proton + Prenol-45n teichoic acid in the cytoplasm. CDP-glycerol polyglycerophosphate glycerophosphotransferase, no gene assigned. MetaNetX MNXR28650.
- 45 D-alanine + 45 ATP + Prenol-45n teichoic acid -> 45 AMP + 45 Water + 45 Diphosphate + Prenol-45n teichoic acid-alanine substituted in the cytoplasm. D-alanine-polyphosphoribitol ligase, encoded by Lachnobacterium_bovis_S1b__.RAST.CDS.631 and Lachnobacterium_bovis_S1b__.RAST.CDS.630 and Lachnobacterium_bovis_S1b__.RAST.CDS.633 and Lachnobacterium_bovis_S1b__.RAST.CDS.632. MetaNetX MNXR28649.
- Peptidoglycan polymer (n-1 subunits) + Prenol-45n teichoic acid-alanine substituted <-> glycerol teichoic acid (n=45), linked, D-ala substituted + Undecaprenyl phosphate in the cytoplasm. Teichoic acid D-alanine substituted export, encoded by Lachnobacterium_bovis_S1b__.RAST.CDS.2100 and unknown gene. MetaNetX MNXR28654.
- UDP-N-acetyl-alpha-D-glucosamine(2-) + Undecaprenyl phosphate -> UMP + Undecaprenyl diphospho N-acetyl-glucosamine in the cytoplasm. UDP-N-acetylglucosamine:undecaprenylphosphate N-acetylglucosamine -1-phosphate transferase (EC 2.7.8.33), no gene assigned. MetaNetX MNXR81467.
- Water + 30 UDP-N-acetyl-D-galactosamine(2-) + 30 UDPglucose <-> minor teichoic acid (acetylgalactosamine glucose phosphate, n=30) + 30 UDP + 30 UMP in the cytoplasm. Minor teichoic acid synthesis (n=30), no gene assigned. MetaNetX MNXR84311.
- UDP-N-acetylmuramoyl-L-alanyl-gamma-D-glutamyl-L-lysyl-D-alanyl-D-alanine + Undecaprenyl phosphate -> Undecaprenyl-diphospho-N-acetylmuramoyl-L-alanyl-gamma-D-glutamyl-L-lysyl-D-alanyl-D-alanine + UMP in the cytoplasm. phospho-N-acetylmuramoyl-pentapeptide-transferase (gamma-glutamate) (EC 2.7.8.13), encoded by Lachnobacterium_bovis_S1b__.RAST.CDS.1468. MetaNetX MNXR55822.
- Undecaprenyl-diphospho-N-acetylmuramoyl-L-alanyl-gamma-D-glutamyl-L-lysyl-D-alanyl-D-alanine + UDP-N-acetyl-alpha-D-glucosamine(2-) -> proton + Undecaprenyl-diphospho-N-acetylmuramoyl-(N-acetylglucosamine)-L-alanyl-gamma-D-glutamyl-L-lysyl-D-alanyl-D-alanine + UDP in the cytoplasm. UDP-N-acetylglucosamine-N-acetylmuramyl-(pentapeptide)pyrophosphoryl-undecaprenol N-acetylglucosamine transferase (EC 2.4.1.227), encoded by Lachnobacterium_bovis_S1b__.RAST.CDS.752. MetaNetX MNXR55984.
- ATP + Ammonium + Undecaprenyl-diphospho-N-acetylmuramoyl-(N-acetylglucosamine)-L-alanyl-gamma-D-glutamyl-L-lysyl-D-alanyl-D-alanine -> ADP + proton + hydrogenphosphate + Undecaprenyl-diphospho-N-acetylmuramoyl-(N-acetylglucosamine)-L-alanyl-D-isoglutaminyl-L-lysyl-D-alanyl-D-alanine in the cytoplasm. glutamine synthetase (uaaGgla) (EC 6.3.1.2), encoded by Lachnobacterium_bovis_S1b__.RAST.CDS.1537. MetaNetX MNXR83020.
- Undecaprenyl phosphate + UDP-N-acetylmuramoyl-L-alanyl-D-glutamyl-meso-2,6-diaminopimeloyl-D-alanyl-D-alanine -> Undecaprenyl-diphospho-N-acetylmuramoyl-L-alanyl-D-glutamyl-meso-2,6-diaminopimeloyl-D-alanyl-D-alanine + UMP in the cytoplasm. phospho-N-acetylmuramoyl-pentapeptide-transferase (meso-2,6-diaminopimelate) (EC 2.7.8.13), encoded by Lachnobacterium_bovis_S1b__.RAST.CDS.1468. MetaNetX MNXR4101.
- UDP-N-acetyl-alpha-D-glucosamine(2-) + Undecaprenyl-diphospho-N-acetylmuramoyl-L-alanyl-D-glutamyl-meso-2,6-diaminopimeloyl-D-alanyl-D-alanine -> proton + Undecaprenyl-diphospho-N-acetylmuramoyl-(N-acetylglucosamine)-L-ala-D-glu-meso-2,6-diaminopimeloyl-D-ala-D-ala + UDP in the cytoplasm. UDP-N-acetylglucosamine-N-acetylmuramyl-(pentapeptide)pyrophosphoryl-undecaprenol N-acetylglucosamine transferase (EC 2.4.1.227), encoded by Lachnobacterium_bovis_S1b__.RAST.CDS.752. MetaNetX MNXR55985.
- ATP + Ammonium + Undecaprenyl-diphospho-N-acetylmuramoyl-(N-acetylglucosamine)-L-ala-D-glu-meso-2,6-diaminopimeloyl-D-ala-D-ala -> ADP + proton + hydrogenphosphate + Undecaprenyl-diphospho-N-acetylmuramoyl-(N-acetylglucosamine)-L-alanyl-D-glutaminyl-meso-2,6-diaminopimeloyl-D-alanyl-D-alanine in the cytoplasm. glutamine synthetase (uaagmda) (EC 6.3.1.2), encoded by Lachnobacterium_bovis_S1b__.RAST.CDS.1537. MetaNetX MNXR83021.
- Peptidoglycan polymer (n-1 subunits) + proton + Undecaprenyl-diphospho-N-acetylmuramoyl-(N-acetylglucosamine)-L-ala-D-glu-meso-2,6-diaminopimeloyl-D-ala-D-ala -> Peptidoglycan polymer (n subunits) + Carbon dioxide + Undecaprenyl diphosphate in the cytoplasm. Peptidoglycan subunit synthesis, encoded by Lachnobacterium_bovis_S1b__.RAST.CDS.1311 or Lachnobacterium_bovis_S1b__.RAST.CDS.611. MetaNetX MNXR67415.
- Water + Undecaprenyl diphosphate -> proton + hydrogenphosphate + Undecaprenyl phosphate in the cytoplasm. undecaprenyl-diphosphatase (EC 3.6.1.27), encoded by Lachnobacterium_bovis_S1b__.RAST.CDS.1193. MetaNetX MNXR55989.
- Peptidoglycan polymer (n-1 subunits) + Prenol-45n teichoic acid-glucose substituted <-> glycerol teichoic acid (n=45), linked, glucose substituted + Undecaprenyl phosphate in the cytoplasm. Teichoic acid glucose substituted export, encoded by Lachnobacterium_bovis_S1b__.RAST.CDS.2100 and unknown gene. MetaNetX MNXR28653.
- Peptidoglycan polymer (n-1 subunits) + Prenol-45n teichoic acid <-> glycerol teichoic acid (n=45), linked, unsubstituted + Undecaprenyl phosphate in the cytoplasm. Teichoic acid unsubstituted export, encoded by Lachnobacterium_bovis_S1b__.RAST.CDS.2100 and unknown gene. MetaNetX MNXR28652.
- Prenol-45n teichoic acid + 45 UDPglucose <-> 45 proton + Prenol-45n teichoic acid-glucose substituted + 45 UDP in the cytoplasm. Polyglycerol-phosphate alpha-glucosyltransferase, no gene assigned. MetaNetX MNXR80491.
- Acetyl-CoA + D-Glucosamine 1-phosphate -> N-Acetyl-D-glucosamine 1-phosphate + Coenzyme A + proton in the cytoplasm. glucosamine-1-phosphate N-acetyltransferase (EC 2.3.1.157), encoded by Lachnobacterium_bovis_S1b__.RAST.CDS.1024 and unknown gene. MetaNetX MNXR2417.
- ATP + Ammonium + Undecaprenyl-diphospho-N-acetylmuramoyl-(N-acetylglucosamine)-L-alanyl-D-glutamyl-L-lysyl-D-alanyl-D-alanine -> ADP + proton + hydrogenphosphate + Undecaprenyl-diphospho-N-acetylmuramoyl-(N-acetylglucosamine)-L-alanyl-D-glutaminyl-L-lysyl-D-alanyl-D-alanine in the cytoplasm. glutamine synthetase (uaaAgld) (EC 6.3.1.2), encoded by Lachnobacterium_bovis_S1b__.RAST.CDS.1537. MetaNetX MNXR83019.
- Glycerol 3-phosphate + fa6coa,Iso-C16:0 CoA Isohexadecanoyl-CoA <-> 1-hexadecanoyl-sn-glycerol 3-phosphate + Coenzyme A in the cytoplasm. Hexadecanoyl(palmitoyl)-glycerol-3-phosphate O-acyltransferase, encoded by Lachnobacterium_bovis_S1b__.RAST.CDS.2208 and Lachnobacterium_bovis_S1b__.RAST.CDS.94. MetaNetX MNXR80496.
- D-Glucosamine 1-phosphate <-> D-Glucosamine 6-phosphate in the cytoplasm. phosphoglucosamine mutase (EC 5.4.2.10), encoded by Lachnobacterium_bovis_S1b__.RAST.CDS.1486 or Lachnobacterium_bovis_S1b__.RAST.CDS.1478. MetaNetX MNXR4183.
- Glycerol 3-phosphate + Stearoyl-CoA (n-C18:0CoA) -> 1-octadecanoyl-sn-glycerol 3-phosphate + Coenzyme A in the cytoplasm. Stearoyl-glycerol-3-phosphate O-acyltransferase, encoded by Lachnobacterium_bovis_S1b__.RAST.CDS.2208 and Lachnobacterium_bovis_S1b__.RAST.CDS.94. MetaNetX MNXR92341.
- Glycerol 3-phosphate + Tetradecanoyl-CoA (n-C14:0CoA) <-> 1-tetradecanoyl-sn-glycerol 3-phosphate + Coenzyme A in the cytoplasm. Tetradecanoyl-CoA(myristoyl)-glycerol-3-phosphate O-acyltransferase, encoded by Lachnobacterium_bovis_S1b__.RAST.CDS.2208 and Lachnobacterium_bovis_S1b__.RAST.CDS.94. MetaNetX MNXR28660.
- dTDP-4-dehydro-6-deoxy-alpha-D-glucose(2-) + L-glutamate -> 2-Oxoglutarate + dTDP-4-amino-4,6-dideoxy-D-galactose in the cytoplasm. dTDP-4-amino-4,6-dideoxy-D-glucose transaminase (EC 2.6.1.59), encoded by Lachnobacterium_bovis_S1b__.RAST.CDS.1492. MetaNetX MNXR76035.
- dTDP-4-dehydro-6-deoxy-alpha-D-glucose(2-) -> dTDP-4-dehydro-6-deoxy-L-mannose(2-) in the cytoplasm. DTDP-4-Dehydrorhamnose 3, 5-Epimerase (EC 5.1.3.13), encoded by Lachnobacterium_bovis_S1b__.RAST.CDS.1483. MetaNetX MNXR74752.
- 24 D-alanine + 24 ATP + Myristoyllipoteichoic acid (n=24), linked, unsubstituted -> 24 AMP + 24 Water + Myristoyllipoteichoic acid (n=24), linked, D-alanine substituted + 24 Diphosphate in the cytoplasm. Myristoyl-lipoteichoic acid synthesis n=24 unlinked D-alanine substituted, encoded by Lachnobacterium_bovis_S1b__.RAST.CDS.633. MetaNetX MNXR94336.
- 24 D-alanine + 24 ATP + Palmitoyllipoteichoic acid (n=24), linked, unsubstituted -> 24 AMP + 24 Water + Palmitoyllipoteichoic acid (n=24), linked, D-alanine substituted + 24 Diphosphate in the cytoplasm. Palmitoyl-lipoteichoic acid synthesis n=24 unlinked D-alanine substituted, encoded by Lachnobacterium_bovis_S1b__.RAST.CDS.633. MetaNetX MNXR28773.
- 24 D-alanine + 24 ATP + Stearoyllipoteichoic acid (n=24), linked, unsubstituted -> 24 AMP + 24 Water + 24 Diphosphate + Stearoyllipoteichoic acid (n=24), linked, D-alanine substituted in the cytoplasm. Stearoyl-lipoteichoic acid synthesis n=24 unlinked D-alanine substituted, encoded by Lachnobacterium_bovis_S1b__.RAST.CDS.633. MetaNetX MNXR28775.
- Anteisopentadecanoyllipoteichoic acid (n=24), linked, unsubstituted + 24 D-alanine + 24 ATP -> Anteisopentadecanoyllipoteichoic acid (n=24), linked, D-alanine substituted + 24 AMP + 24 Water + 24 Diphosphate in the cytoplasm. Anteisopentadecanoyl-lipoteichoic acid synthesis n=24 unlinked D-alanine substituted, encoded by Lachnobacterium_bovis_S1b__.RAST.CDS.633. MetaNetX MNXR80543.
- Anteisoheptadecanoyllipoteichoic acid (n=24), linked, unsubstituted + 24 D-alanine + 24 ATP -> Anteisoheptadecanoyllipoteichoic acid (n=24), linked, D-alanine substituted + 24 AMP + 24 Water + 24 Diphosphate in the cytoplasm. Anteisoheptadecanoyl-lipoteichoic acid synthesis n=24 unlinked D-alanine substituted, encoded by Lachnobacterium_bovis_S1b__.RAST.CDS.633. MetaNetX MNXR28777.
- 24 D-alanine + 24 ATP + Isotetradecanoyllipoteichoic acid (n=24), linked, unsubstituted -> 24 AMP + 24 Water + Isotetradecanoyllipoteichoic acid (n=24), linked, D-alanine substituted + 24 Diphosphate in the cytoplasm. Isotetradecanoyl-lipoteichoic acid synthesis n=24 unlinked D-alanine substituted, encoded by Lachnobacterium_bovis_S1b__.RAST.CDS.633. MetaNetX MNXR28778.
- 24 D-alanine + 24 ATP + Isopentadecanoyllipoteichoic acid (n=24), linked, unsubstituted -> 24 AMP + 24 Water + Isopentadecanoyllipoteichoic acid (n=24), linked, D-alanine substituted + 24 Diphosphate in the cytoplasm. Isopentadecanoyl-lipoteichoic acid synthesis n=24 unlinked D-alanine substituted, encoded by Lachnobacterium_bovis_S1b__.RAST.CDS.633. MetaNetX MNXR28779.
- 24 D-alanine + 24 ATP + Isohexadecanoyllipoteichoic acid (n=24), linked, unsubstituted -> 24 AMP + 24 Water + Isohexadecanoyllipoteichoic acid (n=24), linked, D-alanine substituted + 24 Diphosphate in the cytoplasm. Isohexadecanoyl-lipoteichoic acid synthesis n=24 unlinked D-alanine substituted, encoded by Lachnobacterium_bovis_S1b__.RAST.CDS.633. MetaNetX MNXR28781.
- 24 D-alanine + 24 ATP + Isoheptadecanoyllipoteichoic acid (n=24), linked, unsubstituted -> 24 AMP + 24 Water + Isoheptadecanoyllipoteichoic acid (n=24), linked, D-alanine substituted + 24 Diphosphate in the cytoplasm. Isoheptadecanoyl-lipoteichoic acid synthesis n=24 unlinked D-alanine substituted, encoded by Lachnobacterium_bovis_S1b__.RAST.CDS.633. MetaNetX MNXR28776.
- proton + Nicotinamide adenine dinucleotide phosphate - reduced + UDP-N-acetyl-3-O-(1-carboxyvinyl)-D-glucosamine -> Nicotinamide adenine dinucleotide phosphate + UDP-N-acetylmuramate in the cytoplasm. UDP-N-acetylenolpyruvoylglucosamine reductase (EC 1.1.1.158), encoded by Lachnobacterium_bovis_S1b__.RAST.CDS.1318. MetaNetX MNXR55988.
- L-alanine + ATP + UDP-N-acetylmuramate -> ADP + proton + hydrogenphosphate + UDP-N-acetylmuramoyl-L-alanine in the cytoplasm. UDP-N-acetylmuramoyl-L-alanine synthetase (EC 6.3.2.8), encoded by Lachnobacterium_bovis_S1b__.RAST.CDS.364. MetaNetX MNXR55986.
- ATP + D-Glutamate + UDP-N-acetylmuramoyl-L-alanine -> ADP + proton + hydrogenphosphate + UDP-N-acetylmuramoyl-L-alanyl-D-glutamate in the cytoplasm. UDP-N-acetylmuramoyl-L-alanyl-D-glutamate synthetase (EC 6.3.2.9), encoded by Lachnobacterium_bovis_S1b__.RAST.CDS.110. MetaNetX MNXR5205.
- meso-2,6-Diaminoheptanedioate + ATP + UDP-N-acetylmuramoyl-L-alanyl-D-glutamate -> ADP + proton + hydrogenphosphate + UDP-N-acetylmuramoyl-L-alanyl-D-gamma-glutamyl-meso-2,6-diaminopimelate in the cytoplasm. UDP-N-acetylmuramoyl-L-alanyl-D-glutamyl-meso-2,6-diaminopimelate synthetase (EC 6.3.2.13), encoded by Lachnobacterium_bovis_S1b__.RAST.CDS.269. MetaNetX MNXR5186.
- D-Alanyl-D-alanine + ATP + UDP-N-acetylmuramoyl-L-alanyl-D-gamma-glutamyl-meso-2,6-diaminopimelate -> ADP + proton + hydrogenphosphate + UDP-N-acetylmuramoyl-L-alanyl-D-glutamyl-meso-2,6-diaminopimeloyl-D-alanyl-D-alanine in the cytoplasm. UDP-N-acetylmuramoyl-L-alanyl-D-glutamyl-meso-2,6-diaminopimeloyl-D-alanyl-D-alanine synthetase (EC 6.3.2.15), no gene assigned. MetaNetX MNXR5251.
- Farnesyl diphosphate + 8 Isopentenyl diphosphate -> 8 Diphosphate + Undecaprenyl diphosphate in the cytoplasm. Undecaprenyl diphosphate synthase (EC 2.5.1.31), encoded by Lachnobacterium_bovis_S1b__.RAST.CDS.855. MetaNetX MNXR55990.

Genes: Lachnobacterium_bovis_S1b__.RAST.CDS.631, Lachnobacterium_bovis_S1b__.RAST.CDS.630, Lachnobacterium_bovis_S1b__.RAST.CDS.633, Lachnobacterium_bovis_S1b__.RAST.CDS.632, Lachnobacterium_bovis_S1b__.RAST.CDS.1024, Lachnobacterium_bovis_S1b__.RAST.CDS.1537, Lachnobacterium_bovis_S1b__.RAST.CDS.2208, Lachnobacterium_bovis_S1b__.RAST.CDS.94, Lachnobacterium_bovis_S1b__.RAST.CDS.1468, Lachnobacterium_bovis_S1b__.RAST.CDS.1311, Lachnobacterium_bovis_S1b__.RAST.CDS.611, Lachnobacterium_bovis_S1b__.RAST.CDS.1486, Lachnobacterium_bovis_S1b__.RAST.CDS.1478, Lachnobacterium_bovis_S1b__.RAST.CDS.1492, Lachnobacterium_bovis_S1b__.RAST.CDS.1483, Lachnobacterium_bovis_S1b__.RAST.CDS.2100, Lachnobacterium_bovis_S1b__.RAST.CDS.269, Lachnobacterium_bovis_S1b__.RAST.CDS.752, Lachnobacterium_bovis_S1b__.RAST.CDS.110, Lachnobacterium_bovis_S1b__.RAST.CDS.364, Lachnobacterium_bovis_S1b__.RAST.CDS.1318, Lachnobacterium_bovis_S1b__.RAST.CDS.1193, Lachnobacterium_bovis_S1b__.RAST.CDS.855